Dimethylallyl diphosphate biosynthesis in Anopheles farauti

Class: Isoprenoid biosynthesis. Proteins placed by automatic annotation (unreviewed entries).

Sub-pathway: dimethylallyl diphosphate from isopentenyl diphosphate
Step 1 of 1: isopentenyl-diphosphate Delta-isomerase (EC 5.3.3.2). Genes: AFAF006910 (A0A182QBL0)
  isopentenyl diphosphate = dimethylallyl diphosphate [RHEA:23284]
